MapMan bin: Coenzyme metabolism > FMN/FAD biosynthesis > pyrimidine reductase (PyrR)
Species: Acer truncatum
Database: MapMan bin assignment (PLAZA 5.0)
Identifier: 7.10.5
Parent bin: Coenzyme metabolism > FMN/FAD biosynthesis

Genes assigned to this bin (1):
- Atru.BG.270.p
